Pathway: alpha-Linolenic acid metabolism - Asparagus officinalis (garden asparagus)
KEGG pathway aof00592
Organism: Asparagus officinalis (garden asparagus) (Eukaryotes > Plants > Monocots > Asparagus family)
Derived from the reference map by orthology, which does not show that the pathway is active here.
Only part of this genome's gene assignments is listed here.
Class: Metabolism > Lipid metabolism

## Jasmonic acid biosynthesis (module M00113, complete in this genome)
1) (9Z,12Z,15Z)-Octadecatrienoic acid => 13(S)-HPOT. (9Z,12Z,15Z)-Octadecatrienoic acid + Oxygen <=> 13(S)-HPOT (R07869, EC 1.13.11.12). Catalysed by lipoxygenase: 109823945, 109827974, 109833605, 109846407, 109846441.
2) 13(S)-HPOT => (9Z,15Z)-(13S)-12,13-Epoxyoctadeca-9,11,15-trienoic acid. 13(S)-HPOT <=> (9Z,15Z)-(13S)-12,13-Epoxyoctadeca-9,11,15-trienoic acid + H2O (R07863, EC 4.2.1.92). Catalysed by hydroperoxide dehydratase: 109820681, 109834706.
3) (9Z,15Z)-(13S)-12,13-Epoxyoctadeca-9,11,15-trienoic acid <=> (9S,13S,15Z)-12-Oxophyto-10,15-dienoate (R03402, EC 5.3.99.6). Catalysed by allene oxide cyclase: 109847862.
4) (9S,13S,15Z)-12-Oxophyto-10,15-dienoate => (9S,13S,15Z)-12-Oxo-10,11-dihydrophyto-15-enoate. (9S,13S,15Z)-12-Oxo-10,11-dihydrophyto-15-enoate + NADP+ <=> (9S,13S,15Z)-12-Oxophyto-10,15-dienoate + NADPH + H+ (R03401, EC 1.3.1.42). Catalysed by 12-oxophytodienoic acid reductase: 109819810, 109824144, 109827355, 109830209, 109836070, 109837982, 109837989, 109837990.
5) (9S,13S,15Z)-12-Oxo-10,11-dihydrophyto-15-enoate => OPC8-CoA. ATP + (9S,13S,15Z)-12-Oxo-10,11-dihydrophyto-15-enoate + CoA <=> AMP + Diphosphate + OPC8-CoA (R07887, EC 6.2.1.-). Catalysed by OPC-8:0 CoA ligase 1: 109837820.
6) OPC8-CoA => trans-2-Enoyl-OPC8-CoA. OPC8-CoA + FAD <=> trans-2-Enoyl-OPC8-CoA + FADH2 (R07888, EC 1.3.3.6). Catalysed by acyl-CoA oxidase: 109822962, 109825012, 109829250, 109837847, 109841534, 109843283, 109843284, 109848426.
7) trans-2-Enoyl-OPC8-CoA => 3-Oxo-OPC8-CoA. 3-Hydroxy-OPC8-CoA <=> trans-2-Enoyl-OPC8-CoA + H2O (R07889, EC 4.2.1.17). Catalysed by enoyl-CoA hydratase/3-hydroxyacyl-CoA dehydrogenase: 109824930, 109831419, 109831837, 109848615. Alternatively: 3-Hydroxy-OPC8-CoA + NAD+ <=> 3-Oxo-OPC8-CoA + NADH + H+ (R07890, EC 1.1.1.211, 1.1.1.35). Catalysed by enoyl-CoA hydratase/3-hydroxyacyl-CoA dehydrogenase: 109824930, 109831419, 109831837, 109848615.
8) 3-Oxo-OPC8-CoA => OPC6-CoA. OPC6-CoA + Acetyl-CoA <=> CoA + 3-Oxo-OPC8-CoA (R07891, EC 2.3.1.16). Catalysed by acetyl-CoA acyltransferase 1: 109830758, 109836489, 109848728.
9) OPC6-CoA => trans-2-Enoyl-OPC6-CoA. OPC6-CoA + FAD <=> trans-2-Enoyl-OPC6-CoA + FADH2 (R07892, EC 1.3.3.6). Catalysed by acyl-CoA oxidase: 109822962, 109825012, 109829250, 109837847, 109841534, 109843283, 109843284, 109848426.
10) trans-2-Enoyl-OPC6-CoA => 3-Oxo-OPC6-CoA. 3-Hydroxy-OPC6-CoA <=> trans-2-Enoyl-OPC6-CoA + H2O (R07893, EC 4.2.1.17). Catalysed by enoyl-CoA hydratase/3-hydroxyacyl-CoA dehydrogenase: 109824930, 109831419, 109831837, 109848615. Alternatively: 3-Hydroxy-OPC6-CoA + NAD+ <=> 3-Oxo-OPC6-CoA + NADH + H+ (R07894, EC 1.1.1.211, 1.1.1.35). Catalysed by enoyl-CoA hydratase/3-hydroxyacyl-CoA dehydrogenase: 109824930, 109831419, 109831837, 109848615.
11) 3-Oxo-OPC6-CoA => OPC4-CoA. OPC4-CoA + Acetyl-CoA <=> CoA + 3-Oxo-OPC6-CoA (R07895, EC 2.3.1.16). Catalysed by acetyl-CoA acyltransferase 1: 109830758, 109836489, 109848728.
12) OPC4-CoA => trans-2-Enoyl-OPC4-CoA. OPC4-CoA + FAD <=> trans-2-Enoyl-OPC4-CoA + FADH2 (R07896, EC 1.3.3.6). Catalysed by acyl-CoA oxidase: 109822962, 109825012, 109829250, 109837847, 109841534, 109843283, 109843284, 109848426.
13) trans-2-Enoyl-OPC4-CoA => 3-Oxo-OPC4-CoA. 3-Hydroxy-OPC4-CoA <=> trans-2-Enoyl-OPC4-CoA + H2O (R07897, EC 4.2.1.17). Catalysed by enoyl-CoA hydratase/3-hydroxyacyl-CoA dehydrogenase: 109824930, 109831419, 109831837, 109848615. Alternatively: 3-Hydroxy-OPC4-CoA + NAD+ <=> 3-Oxo-OPC4-CoA + NADH + H+ (R07898, EC 1.1.1.211, 1.1.1.35). Catalysed by enoyl-CoA hydratase/3-hydroxyacyl-CoA dehydrogenase: 109824930, 109831419, 109831837, 109848615.
14) 3-Oxo-OPC4-CoA => (+)-7-Isojasmonic acid CoA. (+)-7-Isojasmonic acid CoA + Acetyl-CoA <=> CoA + 3-Oxo-OPC4-CoA (R07899, EC 2.3.1.16). Catalysed by acetyl-CoA acyltransferase 1: 109830758, 109836489, 109848728.
15) (+)-7-Isojasmonic acid CoA => (+)-7-Isojasmonic acid. Reaction R07902.

## Further reactions
- (9Z,12Z,15Z)-Octadecatrienoic acid => 9(S)-HPOT. (9Z,12Z,15Z)-Octadecatrienoic acid + Oxygen <=> 9(S)-HPOT (R07864, EC 1.13.11.12). Catalysed by lipoxygenase: 109823945, 109827974, 109833605, 109846407, 109846441.
- 9(S)-HPOT => 9,10-EOT. 9(S)-HPOT <=> 9,10-EOT + H2O (R07865, EC 4.2.1.92). Catalysed by hydroperoxide dehydratase: 109820681, 109834706.
- 9(S)-HPOT => 3,6-Nonadienal + 9-Oxononanoic acid. 9(S)-HPOT <=> 9-Oxononanoic acid + 3,6-Nonadienal (R07868). Catalysed by hydroperoxide lyase: 109822510.
- 13(S)-HPOT => 3-Hexenal + 12-Oxo-9(Z)-dodecenoic acid. 13(S)-HPOT <=> 12-Oxo-9(Z)-dodecenoic acid + 3-Hexenal (R07870). Catalysed by hydroperoxide lyase: 109822510.
- 3-Hexenal => 3-Hexenol. 3-Hexenal + NADH + H+ <=> 3-Hexenol + NAD+ (R10783, EC 1.1.1.1). Catalysed by alcohol dehydrogenase class-P: 109823954, 109830273, 109838421, 109849168.
- 9-Hydroxy-12-oxo-10(E),15(Z)-octadecadienoic acid => 9-Hydroxy-12-oxo-15(Z)-octadecenoic acid. 9-Hydroxy-12-oxo-10(E),15(Z)-octadecadienoic acid + NADPH + H+ <=> 9-Hydroxy-12-oxo-15(Z)-octadecenoic acid + NADP+ (R12141, EC 1.3.1.-). Catalysed by chloroplastic oxoene reductase: 109836593.
- (-)-Jasmonic acid => Methyl jasmonate. S-Adenosyl-L-methionine + (-)-Jasmonic acid <=> S-Adenosyl-L-homocysteine + Methyl jasmonate (R05759, EC 2.1.1.141). Catalysed by jasmonate O-methyltransferase: 109838657.
- Phosphatidylcholine => (9Z,12Z,15Z)-Octadecatrienoic acid. Phosphatidylcholine + H2O <=> 1-Acyl-sn-glycero-3-phosphocholine + (9Z,12Z,15Z)-Octadecatrienoic acid (R07859, EC 3.1.1.4). Catalysed by secretory phospholipase A2: 109827356, 109850284; TAG lipase / steryl ester hydrolase / phospholipase A2 / LPA acyltransferase: 109831634, 109843607.
- Phosphatidylcholine => (9Z,12Z,15Z)-Octadecatrienoic acid. Phosphatidylcholine + H2O <=> 2-Acyl-sn-glycero-3-phosphocholine + (9Z,12Z,15Z)-Octadecatrienoic acid (R07860, EC 3.1.1.32). Catalysed by phospholipase A1: 109820732; phospholipase A1: 109833395, 109837586.

## Modules complete in this genome
- Jasmonic acid biosynthesis (M00113)
